# Protein homeostasis > ubiquitin-proteasome system > ubiquitin-fold protein conjugation > ubiquitin conjugation (ubiquitylation) > ubiquitin-ligase E3 activities > RING-domain E3 ligase activities > E3 ubiquitin ligase (BRG)

Organism: Coffea canephora
Source: MapMan bin assignment (PLAZA 5.0)

Genes assigned to this bin (2):
- Cc05_g16100
- Cc09_g06820

Identifier: 19.2.2.1.4.3.11
Parent bin: Protein homeostasis > ubiquitin-proteasome system > ubiquitin-fold protein conjugation > ubiquitin conjugation (ubiquitylation) > ubiquitin-ligase E3 activities > RING-domain E3 ligase activities
